C5-Branched dibasic acid metabolism - Marinobacter sp. JH2
KEGG pathway marj00660
Organism: Marinobacter sp. JH2 (Prokaryotes > Bacteria > other Gammaproteobacteria > Marinobacter)
Derived from the reference map by orthology, which does not show that the pathway is active here.
Class: Metabolism > Carbohydrate metabolism

Isoleucine biosynthesis, pyruvate => 2-oxobutanoate (module M00535, partly present):
1. Pyruvate => (R)-2-Methylmalate. Reaction R07399. No gene is listed for this step.
2. (R)-2-Methylmalate <=> 2-Methylmaleate. (R)-2-Methylmalate <=> 2-Methylmaleate + H2O (R03896, EC 4.2.1.35). Catalysed by 3-isopropylmalate/(R)-2-methylmalate dehydratase large subunit: leuC1 (MARI_12380); 3-isopropylmalate/(R)-2-methylmalate dehydratase small subunit: leuD1 (MARI_12370).
3. 2-Methylmaleate <=> D-erythro-3-Methylmalate. 2-Methylmaleate + H2O <=> D-erythro-3-Methylmalate (R03898, EC 4.2.1.35). Catalysed by 3-isopropylmalate/(R)-2-methylmalate dehydratase large subunit: leuC1; 3-isopropylmalate/(R)-2-methylmalate dehydratase small subunit: leuD1.
4. D-erythro-3-Methylmalate <=> 2-Oxobutanoate. 2-Oxobutanoate + CO2 + NADH + H+ <=> D-erythro-3-Methylmalate + NAD+ (R00994, EC 1.1.1.85). Catalysed by 3-isopropylmalate dehydrogenase: leuB (MARI_12360).

Further reactions:
* Pyruvate => (S)-2-Acetolactate. (S)-2-Acetolactate + CO2 <=> 2 Pyruvate (R00226, EC 2.2.1.6). Catalysed by acetolactate synthase I/II/III large subunit: ilvG (MARI_18300), ilvX (MARI_20320), ilvI (MARI_21790); acetolactate synthase I/III small subunit: ilvH (MARI_21780); acetolactate synthase II small subunit: MARI_18310.
* Itaconate <=> Itaconyl-CoA. ATP + Itaconate + CoA <=> ADP + Orthophosphate + Itaconyl-CoA (R02404, EC 6.2.1.5). Catalysed by succinyl-CoA synthetase alpha subunit: sucD (MARI_09110); succinyl-CoA synthetase beta subunit: sucC (MARI_09100).

Compounds on the reference map, across all species:
Pyruvate; Acetyl-CoA; L-Glutamate; 2-Oxoglutarate; Acetate; Glyoxylate; Propanoyl-CoA; 2-Oxobutanoate; cis-Aconitate; Itaconate; Itaconyl-CoA; 4-Methylene-L-glutamate; (R)-Acetoin; (3S)-Citramalyl-CoA; 4-Methylene-L-glutamine; Mesaconate; 2-Methylmaleate; trans-Aconitate; (R)-2-Methylmalate; (S)-2-Methylmalate; 2-Hydroxyglutarate; Propanoyl phosphate; L-threo-3-Methylaspartate; (S)-2-Acetolactate; L-erythro-3-Methylmalyl-CoA; 2-Methylfumaryl-CoA; L-threo-3-Methylmalate; Methyloxaloacetate; D-threo-3-Methylmalate; D-erythro-3-Methylmalate; Parapyruvate; 4-Hydroxy-4-methylglutamate; 4-Methylene-2-oxoglutarate; 4-Methyl-L-glutamate; 2-Hydroxyparaconate

Related pathways:
* Glycolysis / Gluconeogenesis; Citrate cycle (TCA cycle); Alanine, aspartate and glutamate metabolism; Valine, leucine and isoleucine biosynthesis; Pyruvate metabolism; Propanoate metabolism; Nicotinate and nicotinamide metabolism
